# Carbohydrate metabolism > nucleotide sugar biosynthesis > UDP-D-glucuronic acid biosynthesis > myo-inositol oxidation pathway (MIOP) > multifunctional UDP-monosaccharide pyrophosphorylase

Organism: Zostera marina
Source: MapMan bin assignment (PLAZA 5.0)

Genes assigned to this bin (2):
- Zosma02g25670
- Zosma01g20590

Identifier: 3.13.3.2.3
Parent bin: Carbohydrate metabolism > nucleotide sugar biosynthesis > UDP-D-glucuronic acid biosynthesis > myo-inositol oxidation pathway (MIOP)
